Proline degradation in Methanolacinia petrolearia DSM 11571

Genome GCF_000147875.1 (Euryarchaeota); 1 of 2 orthologous groups present.

- AdhE, Succinate-semialdehyde dehydrogenase (COG1012; EC 1.2.1.16): MPET_RS09865 (WP_013329881.1, 477 aa), MPET_RS12940 (WP_013330482.1, 469 aa)
  (1) succinate semialdehyde + NADP(+) + H2O = succinate + NADPH + 2 H(+). (2) succinate semialdehyde + NAD(+) + H2O = succinate + NADH + 2 H(+)
Not found in this genome: PutA (COG0506)
